A KEGG organism pathway
Organism: Segatella hominis (Prokaryotes > Bacteria > Bacteroidota > Segatella)
The steps and any description are KEGG's general ones. This genome's genes are matched to them by orthology.
Only part of this genome's gene assignments is listed here.

Reaction sequence 1
Step 1: UDP-glucose <=> UDP-alpha-D-galactose (R00291, EC 5.1.3.2). Catalysed by UDP-glucose 4-epimerase: galE (KUA50_004455).
Step 2: UDP-alpha-D-galactose <=> UDP-alpha-D-galactofuranose (R00505, EC 5.4.99.9). Catalysed by UDP-galactopyranose mutase: glf (KUA50_011405).

Further reactions
  alpha-D-Galactose => alpha-D-Galactose 1-phosphate. ATP + alpha-D-Galactose <=> ADP + alpha-D-Galactose 1-phosphate (R01092, EC 2.7.1.6). Catalysed by galactokinase: galK (KUA50_006225).
  D-Tagatose 6-phosphate <=> D-Tagatose 1,6-bisphosphate. D-Tagatose 6-phosphate + ATP <=> D-Tagatose 1,6-bisphosphate + ADP (R03236, EC 2.7.1.11). Catalysed by 6-phosphofructokinase 1: pfkA (KUA50_004940).
  D-Tagatose 6-phosphate <=> D-Tagatose 1,6-bisphosphate. CTP + D-Tagatose 6-phosphate <=> CDP + D-Tagatose 1,6-bisphosphate (R03237, EC 2.7.1.11). Catalysed by 6-phosphofructokinase 1: pfkA.
  D-Tagatose 6-phosphate <=> D-Tagatose 1,6-bisphosphate. UTP + D-Tagatose 6-phosphate <=> UDP + D-Tagatose 1,6-bisphosphate (R03238, EC 2.7.1.11). Catalysed by 6-phosphofructokinase 1: pfkA.
  D-Tagatose 6-phosphate <=> D-Tagatose 1,6-bisphosphate. ITP + D-Tagatose 6-phosphate <=> IDP + D-Tagatose 1,6-bisphosphate (R03239, EC 2.7.1.11). Catalysed by 6-phosphofructokinase 1: pfkA.
  Galactitol => Galactitol 1-phosphate. Galactitol + Protein N(pi)-phospho-L-histidine <=> Galactitol 1-phosphate + Protein histidine (R05570, EC 2.7.1.200). Catalysed by galactitol PTS system EIIC component: KUA50_015390.
  D-Galactose <=> D-Tagatose (R13545, EC 5.3.1.4). Catalysed by L-arabinose isomerase: araA (KUA50_006250).
  Lactose => alpha-D-Glucose + D-Galactose. Lactose + H2O <=> alpha-D-Glucose + D-Galactose (R01678, EC 3.2.1.23). Catalysed by beta-galactosidase: KUA50_001405, KUA50_001865, KUA50_011720, KUA50_013710.
  Galactan => D-Galactose. Galactan + H2O <=> D-Galactose + Galactan (R01105, EC 3.2.1.23). Catalysed by beta-galactosidase: KUA50_001405, KUA50_001865, KUA50_011720, KUA50_013710.
  alpha-D-Galactosyl-(1->3)-1D-myo-inositol <=> D-Galactose + myo-Inositol. alpha-D-Galactosyl-(1->3)-1D-myo-inositol + H2O <=> myo-Inositol + D-Galactose (R01194, EC 3.2.1.22). Catalysed by alpha-galactosidase: KUA50_011580.
  Raffinose => Sucrose. Raffinose + H2O <=> D-Galactose + Sucrose (R01103, EC 3.2.1.22). Catalysed by alpha-galactosidase: KUA50_011580.
  Sucrose => D-Glucose + D-Fructose. Sucrose + H2O <=> D-Fructose + D-Glucose (R00801, EC 3.2.1.20). Catalysed by alpha-glucosidase: KUA50_011875.
  Melibiose => D-Galactose + D-Glucose. Melibiose + H2O <=> D-Galactose + D-Glucose (R01101, EC 3.2.1.22). Catalysed by alpha-galactosidase: KUA50_011580.
  Stachyose => D-Galactose + Raffinose. Stachyose + H2O <=> Raffinose + D-Galactose (R03634, EC 3.2.1.22). Catalysed by alpha-galactosidase: KUA50_011580.
  D-Gal alpha 1->6D-Gal alpha 1->6D-Glucose => Melibiose + D-Galactose. D-Gal alpha 1->6D-Gal alpha 1->6D-Glucose + H2O <=> D-Galactose + Melibiose (R05549, EC 3.2.1.22). Catalysed by alpha-galactosidase: KUA50_011580.
  D-Glucose 1-phosphate <=> alpha-D-Glucose 6-phosphate (R00959, EC 5.4.2.2). Catalysed by phosphoglucomutase: KUA50_006480.
  3-beta-D-Galactosyl-sn-glycerol <=> Glycerol + D-Galactose. 3-beta-D-Galactosyl-sn-glycerol + H2O <=> D-Galactose + Glycerol (R01104, EC 3.2.1.22). Catalysed by alpha-galactosidase: KUA50_011580.
  Epimelibiose <=> D-Mannose + D-Galactose. Epimelibiose + H2O <=> D-Mannose + D-Galactose (R01329, EC 3.2.1.22). Catalysed by alpha-galactosidase: KUA50_011580.
  Melibiitol <=> D-Sorbitol + D-Galactose. Melibiitol + H2O <=> D-Sorbitol + D-Galactose (R02926, EC 3.2.1.22). Catalysed by alpha-galactosidase: KUA50_011580.

The pathway described above: Galactose metabolism - Segatella hominis
KEGG pathway shoi00052
Class: Metabolism > Carbohydrate metabolism

Modules complete in this genome
  UDP-Galf biosynthesis, UDP-Glc => UDP-Galf (M01004)
